Nitrogen metabolism - Methanococcoides burtonii
KEGG pathway mbu00910
Organism: Methanococcoides burtonii (Prokaryotes > Archaea > Methanobacteriota > Methanococcoides)
Projected from a reference pathway through KEGG orthologs, so not all of it need apply to this organism.
Class: Metabolism > Energy metabolism

The biological process of the nitrogen cycle is a complex interplay among different microorganisms catalyzing different reactions, where nitrogen is found in various oxidation states ranging from +5 in nitrate to -3 in ammonia. The core nitrogen cycle involves four reduction pathways and two oxidation pathways. Nitrogen fixation is the process of reducing atmospheric molecular nitrogen to ammonia, a biologically useful reduced form incorporated into amino acids and other vital compounds. The ability of fixing atmospheric nitrogen by the nitrogenase enzyme complex is present in restricted prokaryotes (diazotrophs). The other reduction pathways are assimilatory nitrate reduction and dissimilatory nitrate reduction both for conversion to ammonia, and denitrification. Denitrification is a respiration in which nitrate or nitrite is reduced as a terminal electron acceptor under low oxygen or anoxic conditions, producing gaseous nitrogen compounds (N2, NO and N2O) to the atmosphere. The two oxidation pathways are nitrification and anaerobic ammonium oxidation (anammox). Nitrification is the oxidation of ammonia (NH3) with oxygen into nitrite followed by the oxidation of nitrite into nitrate. The first step is performed by ammonia-oxidizing microorganisms (e.g., Nitrosomonas and Nitrosococcus) and the second step by nitrite-oxidizing microorganisms (e.g., Nitrobacter). Anammox is a biochemical process of oxidizing ammonium (NH4+) into dinitrogen gas (N2) using nitrite as an electron acceptor. It occurs in the anammoxosome, a membrane bound compartment inside the cytoplasm, of anammox bacteria (e.g., Planctomycetes).

Reactions
- Hydroxylamine => Nitrite. Hydroxylamine + H2O + 4 Ferricytochrome c <=> Nitrite + 4 Ferrocytochrome c + 5 H+ (R10164, EC 1.7.2.6). Catalysed by hydroxylamine dehydrogenase: Mbur_0467.
- Ammonia => L-Glutamine. ATP + L-Glutamate + Ammonia <=> ADP + Orthophosphate + L-Glutamine (R00253, EC 6.3.1.2). Catalysed by glutamine synthetase: Mbur_1975.
- L-Glutamate <=> Ammonia. L-Glutamate + NAD+ + H2O <=> 2-Oxoglutarate + Ammonia + NADH + H+ (R00243, EC 1.4.1.3). Catalysed by glutamate dehydrogenase (NAD(P)+): Mbur_1973.
- L-Glutamate <=> Ammonia. L-Glutamate + NADP+ + H2O <=> 2-Oxoglutarate + Ammonia + NADPH + H+ (R00248, EC 1.4.1.13, 1.4.1.3). Catalysed by glutamate dehydrogenase (NAD(P)+): Mbur_1973; glutamate synthase (NADPH) small chain: Mbur_1328.
- L-Glutamine => L-Glutamate. 2 L-Glutamate + NADP+ <=> L-Glutamine + 2-Oxoglutarate + NADPH + H+ (R00114, EC 1.4.1.13). Catalysed by glutamate synthase (NADPH) small chain: Mbur_1328.
- CO2 => HCO3-. HCO3- + H+ <=> CO2 + H2O (R10092, EC 4.2.1.1). Catalysed by carbonic anhydrase: Mbur_1069.
- Hydroxylamine => Ammonia. Ammonia + NAD+ + H2O <=> Hydroxylamine + NADH + H+ (R00143, EC 1.7.99.1). Catalysed by hydroxylamine reductase: Mbur_1053, Mbur_1660.
